DTTP biosynthesis in Pseudaminobacter soli (ex Li et al. 2025)

Class: Pyrimidine metabolism. Proteins placed by automatic annotation (unreviewed entries).

Member: thymidylate synthase (EC 2.1.1.45). Genes: thyA (C7I85_00840, A0A2P7SMN2)
  dUMP + (6R)-5,10-methylene-5,6,7,8-tetrahydrofolate = 7,8-dihydrofolate + dTMP [RHEA:12104]
